Methylglyoxal Metabolism in Fictibacillus gelatini DSM 15865
Subsystem of EMBL GEMs Fictibacillus gelatini DSM 15865, a genome-scale metabolic model of Fictibacillus gelatini DSM 15865. It holds 3 reactions and 6 genes.
The model file names no subsystems; reactions are grouped by the subsystem or pathway that their identifiers have in BiGG, VMH, KEGG or MetaCyc, so a group may be only a fragment of its pathway.

reaction | equation | compartment | EC | gene rule | PMID
MGSA: Methylglyoxal synthase | Dihydroxyacetone phosphate → Methylglyoxal + Phosphate | cytosol | 4.2.3.3 | WP_026676971.1 or WP_026678266.1 (can also be spontaneous) | -
LGTHL: Lactoylglutathione lyase | Reduced glutathione + Methylglyoxal → (R)-S-Lactoylglutathione | cytosol | 4.4.1.5 | WP_026676653.1 or WP_035350517.1 | -
GLYOX: Hydroxyacylglutathione hydrolase | H2O + (R)-S-Lactoylglutathione → Reduced glutathione + H+ + D-Lactate | cytosol | 3.1.2.6 | WP_026676736.1 or WP_026678591.1 | -